Organism: Gordonia alkanivorans CGMCC 6845. Proteins placed by automatic annotation (unreviewed entries).

Sub-pathway: L-valine from pyruvate
Step 1 of 4: acetolactate synthase (EC 2.2.1.6). Genes: V525_10565 (W9DBX8), V525_08790 (W9DD85), V525_08795 (W9DGF2), V525_16925 (W9DI27)
  2 pyruvate + H(+) = (2S)-2-acetolactate + CO2 [RHEA:25249]
Step 2 of 4: ketol-acid reductoisomerase (NADP(+)) (EC 1.1.1.86); ketol-acid reductoisomerase [NAD(P)(+)] (EC 1.1.1.383). Genes: ilvC (V525_08800, W9DKS9)
  (2R)-2,3-dihydroxy-3-methylbutanoate + NADP(+) = (2S)-2-acetolactate + NADPH + H(+) [RHEA:22068]
  (2R,3R)-2,3-dihydroxy-3-methylpentanoate + NADP(+) = (S)-2-ethyl-2-hydroxy-3-oxobutanoate + NADPH + H(+) [RHEA:13493]
Step 3 of 4: dihydroxy-acid dehydratase (EC 4.2.1.9). Genes: ilvD (V525_08775, W9DKS7)
  (2R)-2,3-dihydroxy-3-methylbutanoate = 3-methyl-2-oxobutanoate + H2O [RHEA:24809]
  (2R,3R)-2,3-dihydroxy-3-methylpentanoate = (S)-3-methyl-2-oxopentanoate + H2O [RHEA:27694]
Step 3 of 4: dihydroxy-acid dehydratase (EC 4.2.1.9). Genes: ilvD (V525_04235, W9DLU1)
  (2R,3R)-2,3-dihydroxy-3-methylpentanoate = (S)-3-methyl-2-oxopentanoate + H2O [RHEA:27694]
  (2R)-2,3-dihydroxy-3-methylbutanoate = 3-methyl-2-oxobutanoate + H2O [RHEA:24809]
Step 4 of 4: branched-chain-amino-acid transaminase (EC 2.6.1.42). Genes: V525_19790 (W9DFW4)
  L-leucine + 2-oxoglutarate = 4-methyl-2-oxopentanoate + L-glutamate [RHEA:18321]
  L-isoleucine + 2-oxoglutarate = (S)-3-methyl-2-oxopentanoate + L-glutamate [RHEA:24801]
  L-valine + 2-oxoglutarate = 3-methyl-2-oxobutanoate + L-glutamate [RHEA:24813]

Pathway: L-valine biosynthesis (amino-acid biosynthesis) in Gordonia alkanivorans CGMCC 6845.
